Organism: Legionella israelensis. Proteins placed by automatic annotation (unreviewed entries).

Sub-pathway: L-histidine from 5-phospho-alpha-D-ribose 1-diphosphate
Step 1 of 9: ATP phosphoribosyltransferase (EC 2.4.2.17). Genes: hisG (Lisr_0742, A0A0W0WDW2)
  1-(5-phospho-beta-D-ribosyl)-ATP + diphosphate = 5-phospho-alpha-D-ribose 1-diphosphate + ATP [RHEA:18473]
Step 3 of 9: phosphoribosyl-AMP cyclohydrolase (EC 3.5.4.19); phosphoribosyl-ATP diphosphatase (EC 3.6.1.31). Genes: hisI (Lisr_0749, A0A0W0WDS5)
  1-(5-phospho-beta-D-ribosyl)-5'-AMP + H2O = 1-(5-phospho-beta-D-ribosyl)-5-[(5-phospho-beta-D-ribosylamino)methylideneamino]imidazole-4-carboxamide [RHEA:20049]
  1-(5-phospho-beta-D-ribosyl)-ATP + H2O = 1-(5-phospho-beta-D-ribosyl)-5'-AMP + diphosphate + H(+) [RHEA:22828]
Step 4 of 9: 1-(5-phosphoribosyl)-5-[(5-phosphoribosylamino)methylideneamino]imidazole-4-carboxamide isomerase (EC 5.3.1.16). Genes: hisA (Lisr_0747, A0A0W0WDP1)
  1-(5-phospho-beta-D-ribosyl)-5-[(5-phospho-beta-D-ribosylamino)methylideneamino]imidazole-4-carboxamide = 5-[(5-phospho-1-deoxy-D-ribulos-1-ylimino)methylamino]-1-(5-phospho-beta-D-ribosyl)imidazole-4-carboxamide [RHEA:15469]
Step 5 of 9: imidazole glycerol-phosphate synthase (EC 4.3.2.10). Genes: hisF (Lisr_0748, A0A0W0WEP6)
  5-[(5-phospho-1-deoxy-D-ribulos-1-ylimino)methylamino]-1-(5-phospho-beta-D-ribosyl)imidazole-4-carboxamide + L-glutamine = D-erythro-1-(imidazol-4-yl)glycerol 3-phosphate + 5-amino-1-(5-phospho-beta-D-ribosyl)imidazole-4-carboxamide + L-glutamate + H(+) [RHEA:24793]
Step 5 of 9: imidazole glycerol-phosphate synthase (EC 4.3.2.10); glutaminase (EC 3.5.1.2). Genes: hisH (Lisr_0746, A0A0W0WDN0)
  5-[(5-phospho-1-deoxy-D-ribulos-1-ylimino)methylamino]-1-(5-phospho-beta-D-ribosyl)imidazole-4-carboxamide + L-glutamine = D-erythro-1-(imidazol-4-yl)glycerol 3-phosphate + 5-amino-1-(5-phospho-beta-D-ribosyl)imidazole-4-carboxamide + L-glutamate + H(+) [RHEA:24793]
  L-glutamine + H2O = L-glutamate + NH4(+) [RHEA:15889]
Step 6 of 9: imidazoleglycerol-phosphate dehydratase (EC 4.2.1.19). Genes: hisB (Lisr_0745, A0A0W0WE29)
  D-erythro-1-(imidazol-4-yl)glycerol 3-phosphate = 3-(imidazol-4-yl)-2-oxopropyl phosphate + H2O [RHEA:11040]
Step 7 of 9: histidinol-phosphate transaminase (EC 2.6.1.9). Genes: hisC-2 (Lisr_1276, A0A0W0VY47), hisC (Lisr_0744, A0A0W0WDS8)
  L-histidinol phosphate + 2-oxoglutarate = 3-(imidazol-4-yl)-2-oxopropyl phosphate + L-glutamate [RHEA:23744]
Step 9 of 9: histidinol dehydrogenase (EC 1.1.1.23). Genes: hisD (Lisr_0743, A0A0W0WDN7)
  L-histidinol + 2 NAD(+) + H2O = L-histidine + 2 NADH + 3 H(+) [RHEA:20641]

Pathway: L-histidine biosynthesis (amino-acid biosynthesis) in Legionella israelensis.
